# Hippo signaling pathway - fly - Nyctereutes procyonoides (raccoon dog)
KEGG pathway npo04391
Organism: Nyctereutes procyonoides (raccoon dog) (Eukaryotes > Animals > Mammals > Carnivora)
Derived from the reference map by orthology, which does not show that the pathway is active here.
Class: Environmental Information Processing > Signal transduction

Interactions and regulation (reference wiring, genes placed by orthology)
  Key: -> activation, -| inhibition, => induced expression, =| repressed expression, --- binding, -+- dissociation, ..> indirect effect, -/- lost interaction, ... state change.
  FJX1 -| DCHS1/DCHS2
  DCHS1/DCHS2 --- FAT4
  CSNK1E -> FAT4 (phosphorylation)
  LIX1L -> FAT4
  LLGL1/LLGL2 -| PRKCI
  PRKCI -> RASSF2/RASSF4 (indirect effect)
  RASSF2/RASSF4 -| STK3
  STK3 -> LATS1/LATS2; MOB1A/MOB1B (phosphorylation)
  LATS1/LATS2 -| YAP1/129514518 [YAP1] (phosphorylation)
  ACTG1/ACTB -| LATS1/LATS2 (indirect effect)
  RERE --- FAT4
  FJX1 -> FAT4
  TP63 -> STK3
  MAPK9/MAPK10/MAPK8 -| LATS1/LATS2 (indirect effect)
  NF2 --- WWC1
  NF2 -> SAV1
  WWC1 -> SAV1
  the complex of YAP1/129514518 [YAP1] + TEAD2 group (TEAD2, TEAD4, TEAD1, TEAD3) => CCNE2/CCNE1/129497562 [CCNE]; MYC; WWC1; FJX1; CRB1/CRB2; WNT1
  CRB1/CRB2 --- CRB1/CRB2
  HAUS4 group (HAUS4, AJUBA, WTIP, LIMD1) -| SAV1; LATS1/LATS2
  LLGL1/LLGL2 -| YAP1/129514518 [YAP1] (indirect effect)
  YAP1/129514518 [YAP1] => MYC

Genes
  WNT1 (129517408): proto-oncogene Wnt-1 [K03209]
  PPP2R1B (129496920): serine/threonine-protein phosphatase 2A 65 kDa regulatory subunit A beta isoform [K03456]
  PPP2R1A (129500198): serine/threonine-protein phosphatase 2A 65 kDa regulatory subunit A alpha isoform isoform X1 [K03456]
  PARD3 (129499040): partitioning defective 3 homolog isoform X1 [K04237]
  PPP2R2A (129493701): serine/threonine-protein phosphatase 2A 55 kDa regulatory subunit B alpha isoform [K04354]
  PPP2R2C (129510133): protein phosphatase 2, regulatory subunit B, gamma isoform X1 [K04354]
  PPP2R2B (129514136): serine/threonine-protein phosphatase 2A 55 kDa regulatory subunit B beta isoform isoform X1 [K04354]
  PPP2R2D (129523403): serine/threonine-protein phosphatase 2A 55 kDa regulatory subunit B delta isoform isoform X1 [K04354]
  MYC (129502657): myc proto-oncogene protein [K04377]
  PPP2CA (129495162): serine/threonine-protein phosphatase 2A catalytic subunit alpha isoform [K04382; EC 3.1.3.16]
  PPP2CB (129515674): serine/threonine-protein phosphatase 2A catalytic subunit beta isoform [K04382; EC 3.1.3.16]
  STK3 (129495738): serine/threonine kinase 3 [K04412]
  MAPK9 (129494670): mitogen-activated protein kinase 9 isoform X1 [K04440; EC 2.7.11.24]
  MAPK10 (129501796): mitogen-activated protein kinase 10 isoform X1 [K04440; EC 2.7.11.24]
  MAPK8 (129522825): mitogen-activated protein kinase 8 isoform X1 [K04440; EC 2.7.11.24]
  SMAD1 (129516866): mothers against decapentaplegic homolog 1 [K04676]
  RERE (129496777): arginine-glutamic acid dipeptide repeats protein [K05628]
  ACTG1 (129508542): actin, cytoplasmic 2 [K05692]
  ACTB (129519522): actin, cytoplasmic 1 [K05692]
  PRKCI (129498642): protein kinase C iota type isoform X1 [K06069; EC 2.7.11.13]
  PALS1 (129496012): protein PALS1 isoform X1 [K06091]
  PARD6G (129495434): partitioning defective 6 homolog gamma [K06093]
  PARD6B (129496141): partitioning defective 6 homolog beta [K06093]
  PARD6A (129497767): partitioning defective 6 homolog alpha isoform X1 [K06093]
  129514473: partitioning defective 6 homolog gamma-like [K06093]
  LLGL1 (129497125): lethal(2) giant larvae protein homolog 1 [K06094]
  LLGL2 (129512263): LLGL scribble cell polarity complex component 2 isoform X1 [K06094]
  MPDZ (129494770): multiple PDZ domain protein isoform X1 [K06095]
  CCNE2 (129495669): G1/S-specific cyclin-E2 [K06626]
  129497562: G1/S-specific cyclin-E1 [K06626]
  CCNE1 (129501012): G1/S-specific cyclin-E1 [K06626]
  129505940: 14-3-3 protein epsilon-like [K06630]
  YWHAE (129509012): 14-3-3 protein epsilon isoform X1 [K06630]
  MOB1A (129501456): MOB kinase activator 1 [K06685]
  MOB1B (129503310): MOB kinase activator 1 [K06685]
  LATS1 (129500490): serine/threonine-protein kinase LATS1/2 [K08791; EC 2.7.11.1]
  LATS2 (129504622): serine/threonine-protein kinase LATS1/2 [K08791; EC 2.7.11.1]
  CSNK1E (129511452): casein kinase I isoform X1 [K08960; EC 2.7.11.1]
  TEAD2 (129500526): transcriptional enhancer factor [K09448]
  TEAD4 (129503394): transcriptional enhancer factor [K09448]
  TEAD1 (129504725): transcriptional enhancer factor [K09448]
  TEAD3 (129512809): transcriptional enhancer factor [K09448]
  RASSF2 (129497095): Ras association domain-containing protein 2/4 [K09851]
  RASSF4 (129522844): Ras association domain-containing protein 2/4 [K09851]
  TP63 (129498920): tumor protein p63 [K10149]
  DLG1 (129503650): disks large homolog 1 isoform X1 [K12076]
  SCRIB (129502594): LOW QUALITY PROTEIN: protein scribble homolog [K16175]
  YWHAB (129494601): 14-3-3 protein beta/alpha [K16197]
  YWHAZ (129495691): 14-3-3 protein zeta/delta [K16197]
  129497877: 14-3-3 protein theta-like [K16197]
  129505245: 14-3-3 protein zeta/delta-like [K16197]
  YWHAQ (129510774): 14-3-3 protein theta [K16197]
  129522314: 14-3-3 protein zeta/delta-like [K16197]
  DCHS1 (129504786): LOW QUALITY PROTEIN: protocadherin-16 [K16507]
  DCHS2 (129516812): protocadherin-23 [K16507]
  FAT4 (129504359): protocadherin Fat 4 [K16669]
  LIX1L (129501546): LIX1-like protein [K16673]
  FJX1 (129494166): four-jointed box protein 1 [K16674]
  ZDHHC14 (129500171): palmitoyltransferase ZDHHC14/18 [K16675; EC 2.3.1.225]
  ZDHHC18 (129513682): palmitoyltransferase ZDHHC14/18 [K16675; EC 2.3.1.225]
  LPP (129498881): lipoma-prefererred partner [K16676]
  CRB1 (129506012): protein crumbs [K16681]
  CRB2 (129517764): protein crumbs [K16681]
  HAUS4 (129499483): LIM domain-containing protein [K16682]
  AJUBA (129499505): LIM domain-containing protein [K16682]
  WTIP (129500574): LIM domain-containing protein [K16682]
  LIMD1 (129522298): LIM domain-containing protein [K16682]
  NF2 (129507527): merlin isoform X1 [K16684]
  WWC1 (129509337): protein KIBRA [K16685]
  SAV1 (129496260): scaffold protein salvador [K16686]
  YAP1 (129496624): transcriptional coactivator YAP1 isoform X1 [K16687]
  129514518: LOW QUALITY PROTEIN: transcriptional coactivator YAP1-like [K16687]
  DLG5 (129509589): discs large protein 5 [K24050]
